Fnip1
Organism: Mus musculus (translated from human by orthology)
Identifier: Q68FD7
Protein name: Folliculin-interacting protein 1

Regulation collected from pathway and interaction resources:
Atm (Serine-protein kinase ATM) acts on Fnip1 [SPIKE; PMID 17525332]
Csnk2a1 (Casein kinase II subunit alpha) acts on Fnip1 [PhosphoSite; PMID 30699359]
Signalling regulators without a cited paper, each activates Fnip1: Prkab1 [Wang]
Foxp3 (Forkhead box protein P3) regulates transcription of Fnip1 [HTRIdb; PMID 20554955]
Phosphorylation at Ser938 by Csnk2a1 [PhosphoSite]
Phosphorylation at Ser940 by Csnk2a1 [PhosphoSite]
Phosphorylation at Ser945 by Csnk2a1 [PhosphoSite]
Phosphorylation at Ser947 by Csnk2a1 [PhosphoSite]
Binding partners, no direction known: Flcn [DIP, HINT; PMID 17028174, 18403135, 27353360]